Alanine and Aspartate Metabolism in Flavobacterium johnsoniae UW101 UW101 ATCC 17061
Subsystem of EMBL GEMs Flavobacterium johnsoniae UW101 UW101 ATCC 17061, a genome-scale metabolic model of Flavobacterium johnsoniae UW101 UW101 ATCC 17061. It holds 8 reactions and 12 genes.
The model file names no subsystems; reactions are grouped by the subsystem or pathway that their identifiers have in BiGG, VMH, KEGG or MetaCyc, so a group may be only a fragment of its pathway.

1. Alanine racemase (ALAR), EC 5.1.1.1
   L-Alanine ⇌ D-Alanine  (cytosol)
   Genes: FJOH_RS06845

2. D-Amino acid dehydrogenase (DAAD), EC 1.4.99.1
   D-Alanine + FAD + H2O → FADH2 + Ammonium + Pyruvate  (cytosol)
   Genes: FJOH_RS09635

3. L-alanine transaminase (ALATA_L), EC 2.6.1.2
   2-Oxoglutarate + L-Alanine ⇌ L-Glutamate + Pyruvate  (cytosol)
   Genes: FJOH_RS02730 or FJOH_RS11825

4. Aspartate transaminase (ASPTA), EC 2.6.1.1
   2-Oxoglutarate + L-Aspartate ⇌ L-Glutamate + Oxaloacetate  (cytosol)
   Genes: FJOH_RS00055 or FJOH_RS00800 or FJOH_RS02730 or FJOH_RS09055 or FJOH_RS11825 or FJOH_RS24900

5. L-asparaginase (ASNNpp), EC 3.5.1.38
   L-Asparagine + H2O → L-Aspartate + Ammonium  (periplasm)
   Genes: FJOH_RS06650

6. L-asparaginase (ASNN), EC 3.5.1.38
   L-Asparagine + H2O → L-Aspartate + Ammonium  (cytosol)
   Genes: FJOH_RS06650 or FJOH_RS10610

7. Asparagine synthase (glutamine-hydrolysing) (ASNS1), EC 6.3.5.4
   L-Aspartate + ATP + L-Glutamine + H2O → AMP + L-Asparagine + L-Glutamate + H+ + Diphosphate  (cytosol)
   Genes: asnB or asnB

8. L-aspartase (ASPT), EC 4.3.1.1
   L-Aspartate → Fumarate + Ammonium  (cytosol)
   Genes: aspA